Organism: Allostigmatella aurantiaca DW4/3-1. Proteins placed by automatic annotation (unreviewed entries).

Sub-pathway: N(2)-acetyl-L-ornithine from L-glutamate
Step 2 of 4: acetylglutamate kinase (EC 2.7.2.8). Genes: argB (STAUR_7164, Q096B1)
  N-acetyl-L-glutamate + ATP = N-acetyl-L-glutamyl 5-phosphate + ADP [RHEA:14629]
Step 3 of 4: N-acetyl-gamma-glutamyl-phosphate reductase (EC 1.2.1.38). Genes: argC (STAUR_5875, Q092Z7), argC (STAUR_7165, Q096B0)
  N-acetyl-L-glutamate 5-semialdehyde + phosphate + NADP(+) = N-acetyl-L-glutamyl 5-phosphate + NADPH + H(+) [RHEA:21588]
Step 4 of 4: acetylornithine transaminase (EC 2.6.1.11). Genes: argD (STAUR_5078, Q08UD1)
  N(2)-acetyl-L-ornithine + 2-oxoglutarate = N-acetyl-L-glutamate 5-semialdehyde + L-glutamate [RHEA:18049]

Sub-pathway: carbamoyl phosphate from bicarbonate
Step 1 of 1: carbamoyl-phosphate synthase (glutamine-hydrolyzing) (EC 6.3.5.5). Genes: carA (STAUR_4033, E3FMN8)
  hydrogencarbonate + L-glutamine + 2 ATP + H2O = carbamoyl phosphate + L-glutamate + 2 ADP + phosphate + 2 H(+) [RHEA:18633]
  L-glutamine + H2O = L-glutamate + NH4(+) [RHEA:15889]
Step 1 of 1: carbamoyl-phosphate synthase (glutamine-hydrolyzing) (EC 6.3.5.5); carbamoyl-phosphate synthase (ammonia) (EC 6.3.4.16). Genes: carB (STAUR_3858, Q091Y3)
  hydrogencarbonate + L-glutamine + 2 ATP + H2O = carbamoyl phosphate + L-glutamate + 2 ADP + phosphate + 2 H(+) [RHEA:18633]
  hydrogencarbonate + NH4(+) + 2 ATP = carbamoyl phosphate + 2 ADP + phosphate + 2 H(+) [RHEA:18029]

Sub-pathway: L-arginine from L-ornithine and carbamoyl phosphate
Step 3 of 3: argininosuccinate lyase (EC 4.3.2.1). Genes: STAUR_4853 (E3FE28), argH (STAUR_5872, Q093A0)
  2-(N(omega)-L-arginino)succinate = fumarate + L-arginine [RHEA:24020]

Not placed at a step:
Member: N-succinylornithine carbamoyltransferase (EC 2.1.3.11). Genes: argF (STAUR_5869, Q08Q32)
  N(2)-succinyl-L-ornithine + carbamoyl phosphate = N(2)-succinyl-L-citrulline + phosphate + H(+) [RHEA:25884]
Other members. Genes: argG (STAUR_5873, E3FYZ9), argR (STAUR_5868, Q08Q34)

Pathway: L-arginine biosynthesis (amino-acid biosynthesis) in Allostigmatella aurantiaca DW4/3-1.
